Regulon: BnaA02g00310D targets
Species: Brassica napus
Database: PlantRegMap
Method: promoter motif matches that lie in conserved elements or pass the FunTFBS conservation filter

Targets with a functional binding site (FunTFBS) (92):
BnaA01g27130D, BnaA01g31180D, BnaA02g06600D, BnaA02g14580D, BnaA02g17120D, BnaA02g17130D, BNAA02G18180D, BnaA02g23490D, BnaA02g25110D, BnaA03g13000D, BnaA03g20750D, BnaA03g24630D, BnaA03g33660D, BnaA03g40590D, BNAA03G50790D, BnaA03g51050D, BnaA04g04910D, BnaA04g26780D, BnaA04g28630D, BnaA05g12320D, BnaA05g21250D, BnaA06g10230D, BnaA06g10670D, BnaA06g18770D, BnaA06g23860D,
BnaA06g26390D, BnaA07g01950D, BnaA08g02360D, BnaA08g11690D, BnaA08g24240D, BnaA09g09560D, BnaA09g22670D, BNAA09G26720D, BnaA09g40720D, BnaA09g42890D, BnaA09g52070D, BnaA10g01150D, BnaA10g07630D, BnaA10g12890D, BnaA10g17650D, BnaA10g18920D, BnaA10g24920D, BnaA10g24930D, BnaA10g29820D, BnaAnng01830D, BnaAnng04040D, BnaAnng05830D, BnaC01g12990D, BnaC01g34580D, BnaC02g05000D,
BnaC02g24170D, BnaC02g29330D, BnaC02g32580D, BnaC02g38170D, BnaC03g04180D, BnaC03g16680D, BnaC03g24800D, BnaC03g29240D, BnaC03g63580D, BnaC03g77560D, BnaC04g14770D, BnaC04g27650D, BnaC04g39940D, BnaC04g43930D, BnaC05g01240D, BnaC05g12740D, BNAC05G19980D, BnaC05g22680D, BnaC05g34170D, BNAC06G00080D, BnaC06g28920D, BnaC07g03580D, BnaC07g09740D, BnaC07g30590D, BnaC07g31540D,
BnaC07g32880D, BnaC07g42690D, BnaC08g14820D, BnaC08g35440D, BnaC08g44260D, BnaC08g48610D, BnaC09g04380D, BnaC09g20090D, BnaC09g25120D, BnaC09g41020D, BnaC09g41670D, BnaCnng09860D, BnaCnng10310D, BnaCnng29430D, BnaCnng43100D, BnaCnng60520D, BnaCnng74980D
